ascorbate glutathione cycle

Organism: Oryza rufipogon
Source: OrufipogonCyc enzyme list, placed on PMN pathways by enzyme name (computationally predicted pathway/genome database)

Reaction steps:
1. dehydroascorbate + 2 glutathione => L-ascorbate + glutathione disulfide (EC 1.8.5.1; 1.8.5.1-RXN)
   enzyme: dehydroascorbate reductase, encoded by ORUFI06G08760, ORUFI02G21200, ORUFI01G06630, ORUFI11G23530, ORUFI12G05200, ORUFI05G01190
   follows step 4
2. 2 L-ascorbate + hydrogen peroxide + 2 H+ => 2 monodehydroascorbate radical + 2 H2O (EC 1.11.1.11; RXN-3521)
   enzyme: L-ascorbate peroxidase, encoded by ORUFI09G19380, ORUFI04G05460, ORUFI02G21380, ORUFI04G14410, ORUFI04G25850, ORUFI12G05340, ORUFI03G13780, ORUFI07G28380, ORUFI08G25310
   follows step 3
3. H+ + 2 monodehydroascorbate radical + NADPH => 2 L-ascorbate + NADP+ + 2 H+ (EC 1.6.5; RXN-3522)
   no enzyme is linked to this step in the database
4. 2 monodehydroascorbate radical => L-ascorbate + dehydroascorbate + 2 H+ (RXN-3523; spontaneous)
   follows step 2

Genes (15): ORUFI06G08760, ORUFI02G21200, ORUFI01G06630, ORUFI11G23530, ORUFI12G05200, ORUFI05G01190, ORUFI09G19380, ORUFI04G05460, ORUFI02G21380, ORUFI04G14410, ORUFI04G25850, ORUFI12G05340, ORUFI03G13780, ORUFI07G28380, ORUFI08G25310

Identifier: PWY-2261
Synonyms: hydrogen peroxide detoxification
Pathway class: Reactive Oxygen Species Degradation
Evidence in the reference record: computational

Summary (from the reference record of this pathway):
Many metabolic processes, including respiration, photosynthetic electron transport and oxidation of glycolate in photorespiration, generate active oxygen species such as singleton oxygen and hydrogen peroxide. The toxic singleton oxygen and hydrogen peroxide can damage membrane lipids and certain enzymes and thus interrupt the cell function. The ascorbate-glutathione cycle scavenges hydrogen peroxide. In this cycle, ascorbate and glutathione are not consumed. They transfer reducing power from NADPH and reduce hydrogen peroxide to H2O. Hydrogen peroxide is reduced to H2O by ascorbate peroxidase using ascorbate, which generates monodehydroascorbate. Monodehydroascorbate is a radical. It can be reduced to ascorbate by monodehydroascorbate reductase. If not reduced rapidly, monodehydroascorbate is disproportionated into ascorbate and dehydroascorbate. Dehydroascorbate is reduced to ascorbate by dehydroascorbate reductase using reduced glutathione as the reducing agent. Oxidized glutathione is in-turn reduced by glutathione reductase using NADPH. The ascorbate-glutathione cycle presents in at least four different subcellular locations including the cytosol, chloroplast, mitochondrion and peroxisome. Studies of the Arabidopsis enzymes of the pathway show that the same set of enzymes, including ascorbate peroxidase, monodehydroascorbate reductase and glutathione reductase, are dual targeted to chloroplast and mitochondrion[PMID 12954611].
